Riboflavin metabolism - Geomonas oryzisoli
KEGG pathway ger00740
Organism: Geomonas oryzisoli (Prokaryotes > Bacteria > Thermodesulfobacteriota > Geomonas)
Genes are placed on KEGG's reference pathway by orthology. The organism may not use every step.
Only part of this genome's gene assignments is listed here.
Class: Metabolism > Metabolism of cofactors and vitamins

Riboflavin biosynthesis, plants and bacteria, GTP => riboflavin/FMN/FAD (module M00125, partly present)
1. GTP => 2,5-Diamino-6-(5-phospho-D-ribosylamino)pyrimidin-4(3H)-one. GTP + 4 H2O <=> Formate + 2,5-Diamino-6-(5-phospho-D-ribosylamino)pyrimidin-4(3H)-one + 2 Orthophosphate (R00425, EC 3.5.4.25). Catalysed by 3,4-dihydroxy 2-butanone 4-phosphate synthase / GTP cyclohydrolase II: KP004_05430.
2. 2,5-Diamino-6-(5-phospho-D-ribosylamino)pyrimidin-4(3H)-one => 5-Amino-6-(5'-phosphoribosylamino)uracil. 2,5-Diamino-6-(5-phospho-D-ribosylamino)pyrimidin-4(3H)-one + H2O <=> 5-Amino-6-(5'-phosphoribosylamino)uracil + Ammonia (R03459, EC 3.5.4.26). Catalysed by diaminohydroxyphosphoribosylaminopyrimidine deaminase / 5-amino-6-(5-phosphoribosylamino)uracil reductase: ribD (KP004_05420).
3. 5-Amino-6-(5'-phosphoribosylamino)uracil => 5-Amino-6-(5'-phospho-D-ribitylamino)uracil. 5-Amino-6-(5'-phospho-D-ribitylamino)uracil + NADP+ <=> 5-Amino-6-(5'-phosphoribosylamino)uracil + NADPH + H+ (R03458, EC 1.1.1.193). Catalysed by diaminohydroxyphosphoribosylaminopyrimidine deaminase / 5-amino-6-(5-phosphoribosylamino)uracil reductase: ribD.
4. 5-Amino-6-(5'-phospho-D-ribitylamino)uracil => 5-Amino-6-(1-D-ribitylamino)uracil. Reaction R07280.
5. New starting compound: D-Ribulose 5-phosphate => L-3,4-Dihydroxybutan-2-one 4-phosphate. D-Ribulose 5-phosphate <=> L-3,4-Dihydroxybutan-2-one 4-phosphate + Formate (R07281, EC 4.1.99.12). Catalysed by 3,4-dihydroxy 2-butanone 4-phosphate synthase / GTP cyclohydrolase II: KP004_05430.
6. 5-Amino-6-(1-D-ribitylamino)uracil + L-3,4-Dihydroxybutan-2-one 4-phosphate => 6,7-Dimethyl-8-(D-ribityl)lumazine. 5-Amino-6-(1-D-ribitylamino)uracil + L-3,4-Dihydroxybutan-2-one 4-phosphate <=> 6,7-Dimethyl-8-(D-ribityl)lumazine + 2 H2O + Orthophosphate (R04457, EC 2.5.1.78). Catalysed by 6,7-dimethyl-8-ribityllumazine synthase: ribE (KP004_05435).
7. 6,7-Dimethyl-8-(D-ribityl)lumazine => Riboflavin. 2 6,7-Dimethyl-8-(D-ribityl)lumazine <=> Riboflavin + 5-Amino-6-(1-D-ribitylamino)uracil (R00066, EC 2.5.1.9). Catalysed by riboflavin synthase: KP004_05425.
8. Riboflavin => FMN. ATP + Riboflavin <=> ADP + FMN (R00549, EC 2.7.1.26). Catalysed by riboflavin kinase / FMN adenylyltransferase: KP004_07680.
9. FMN => FAD. ATP + FMN <=> Diphosphate + FAD (R00161, EC 2.7.7.2). Catalysed by riboflavin kinase / FMN adenylyltransferase: KP004_07680.

Further reactions
Dimethylallyl phosphate + Reduced FMN => Prenylated FMNH2. Dimethylallyl phosphate + Reduced FMN <=> Prenylated FMNH2 + Orthophosphate (R11225, EC 2.5.1.129). Catalysed by flavin prenyltransferase: KP004_17935.
Dimethylallyl diphosphate => Dimethylallyl phosphate. Dimethylallyl diphosphate + H2O <=> Dimethylallyl phosphate + Orthophosphate (R12896, EC 3.6.1.-). Catalysed by ADP-ribose diphosphatase: KP004_17135.
